EMBL GEMs Comamonas badia DSM 17552: Folate biosynthesis
Organism: Comamonas badia DSM 17552
3 reactions and 1 gene.
The model file names no subsystems; reactions are grouped by the subsystem or pathway that their identifiers have in BiGG, VMH, KEGG or MetaCyc, so a group may be only a fragment of its pathway.

reaction | equation | compartment | EC | gene rule | PMID
DHNPA_1: Dihydroneopterin aldolase | Dihydroneopterin => Glycolaldehyde + 2 Amino 4 hydroxy 6 hydroxymethyl 7 8 dihydropteridine | cytosol | - | - | -
DHPS: Dihydropteroate synthase | 4-Aminobenzoate + 2 Amino 4 hydroxy 6 hydroxymethyl 7 8 dihydropteridine => Dihydropteroate + H2O | cytosol | - | WP_024537682.1 | -
PABB | Chorismate + Ammonium => 4-amino-4-deoxychorismate + H2O | cytosol | 2.6.1.85 | - | -